A KEGG organism pathway
Organism: Yersinia enterocolitica FORC_002 (Prokaryotes > Bacteria > Enterobacteria > Yersinia)
Genes are placed on KEGG's reference pathway by orthology. The organism may not use every step.

## Reactions
- 1-Hydroxymethylnaphthalene => 1-Naphthaldehyde. 1-Hydroxymethylnaphthalene + NAD+ <=> 1-Naphthaldehyde + NADH + H+ (R06917, EC 1.1.1.1). Catalysed by S-(hydroxymethyl)glutathione dehydrogenase / alcohol dehydrogenase: FORC2_2801; acetaldehyde dehydrogenase / alcohol dehydrogenase: FORC2_1937.
- (2-Naphthyl)methanol => 2-Naphthaldehyde. (2-Naphthyl)methanol + NAD+ <=> 2-Naphthaldehyde + NADH + H+ (R06927, EC 1.1.1.1). Catalysed by S-(hydroxymethyl)glutathione dehydrogenase / alcohol dehydrogenase: FORC2_2801; acetaldehyde dehydrogenase / alcohol dehydrogenase: FORC2_1937.

This pathway is Naphthalene degradation - Yersinia enterocolitica FORC_002.
KEGG pathway yef00626
Class: Metabolism > Xenobiotics biodegradation and metabolism
